EMBL GEMs Sulfitobacter brevis DSM 11443: Pentose phosphate pathway
Organism: Sulfitobacter brevis DSM 11443
13 reactions and 13 genes.
The model file names no subsystems; reactions are grouped by the subsystem or pathway that their identifiers have in BiGG, VMH, KEGG or MetaCyc, so a group may be only a fragment of its pathway.

reaction | equation | compartment | EC | gene rule | PMID
Sedoheptulose 1,7-bisphosphate D-glyceraldehyde-3-phosphate-lyase | Sedoheptulose 1,7-bisphosphate <-> Dihydroxyacetone phosphate + D-Erythrose 4-phosphate | cytosol | 4.1.2.13 | WP_093922606.1 | -
Transaldolase | Glyceraldehyde 3-phosphate + Sedoheptulose 7-phosphate <-> D-Erythrose 4-phosphate + D-Fructose 6-phosphate | cytosol | 2.2.1.2 | WP_093924163.1 | -
Transketolase | D-Erythrose 4-phosphate + D-Xylulose 5-phosphate <-> D-Fructose 6-phosphate + Glyceraldehyde 3-phosphate | cytosol | 2.2.1.1 | WP_093923777.1 or (WP_093923298.1 and WP_093923299.1) | -
Transketolase | Alpha-D-Ribose 5-phosphate + D-Xylulose 5-phosphate <-> Glyceraldehyde 3-phosphate + Sedoheptulose 7-phosphate | cytosol | 2.2.1.1 | WP_093923777.1 or (WP_093923298.1 and WP_093923299.1) | -
Glucose 6-phosphate dehydrogenase | D-Glucose 6-phosphate + NADP+ <-> 6-phospho-D-glucono-1,5-lactone + H+ + NADPH | cytosol | 1.1.1.49 | WP_093922463.1 | -
6-phosphogluconolactonase | 6-phospho-D-glucono-1,5-lactone + H2O -> 6-Phospho-D-gluconate + H+ | cytosol | 3.1.1.31 | WP_093922462.1 | -
6-phosphogluconate dehydratase | 6-Phospho-D-gluconate -> 2-Dehydro-3-deoxy-D-gluconate 6-phosphate + H2O | cytosol | 4.2.1.12 | WP_093923146.1 | -
2-dehydro-3-deoxy-phosphogluconate aldolase | 2-Dehydro-3-deoxy-D-gluconate 6-phosphate -> Glyceraldehyde 3-phosphate + Pyruvate | cytosol | 4.1.2.55 | WP_093923145.1 | -
Phosphogluconate dehydrogenase | 6-Phospho-D-gluconate + NADP+ -> CO2 + NADPH + D-Ribulose 5-phosphate | cytosol | 1.1.1.44 | WP_093921881.1 | -
Ribulose 5-phosphate 3-epimerase | D-Ribulose 5-phosphate <-> D-Xylulose 5-phosphate | cytosol | 5.1.3.1 | WP_093922044.1 | -
Ribose-5-phosphate isomerase | Alpha-D-Ribose 5-phosphate <-> D-Ribulose 5-phosphate | cytosol | 5.3.1.6 | WP_093923598.1 | -
Glucose 6 phosphate isomerase | D-Glucose 6-phosphate <-> Beta D glucose 6 phosphate | cytosol | 5.3.1.9 | WP_093922461.1 | -
Beta-D-Glucose-6-phosphate NADP+ 1-oxoreductase | NADP+ + Beta D glucose 6 phosphate -> 6-phospho-D-glucono-1,5-lactone + H+ + NADPH | cytosol | 1.1.1.49 | WP_093922463.1 | -

Genes: WP_093923145.1, WP_093923146.1, WP_093922606.1, WP_093922463.1, WP_093922461.1, WP_093921881.1, WP_093922462.1, WP_093922044.1, WP_093923598.1, WP_093924163.1, WP_093923777.1, WP_093923298.1, WP_093923299.1